Cobalamine/B12 biosynthesis in Pseudocnuella soli 17J28-1

Genome GCF_004347775.1 (Bacteroidota); 2 of 24 orthologous groups present.

- CysG, Uroporphyrinogen-III C-methyltransferase (COG0007; EC 2.1.1.107): EPD17_RS10780 (WP_132054112.1, 259 aa), EPD17_RS15490 (WP_132055513.1, 295 aa)
  uroporphyrinogen III + 2 S-adenosyl-L-methionine = precorrin-2 + 2 S-adenosyl-L-homocysteine + H(+)
- PduO, Cob(II)alamin adenosyltransferase (COG2096; EC 2.5.1.17): EPD17_RS18485 (WP_132055966.1, 188 aa)
  (1) 2 cob(II)alamin + reduced [electron-transfer flavoprotein] + 2 ATP = 2 adenosylcob(III)alamin + 2 triphosphate + oxidized [electron-transfer flavoprotein] + 3 H(+). (2) 2 cob(II)yrinate a,c diamide + reduced [electron-transfer flavoprotein] + 2 ATP = 2 adenosylcob(III)yrinate a,c-diamide + 2 triphosphate + oxidized [electron-transfer flavoprotein] + 3 H(+)
Not found in this genome: CobF (COG2243), CobJ (COG1010), CobM (COG2875), CobK (COG2099), CobL (COG2241), CobL (COG2242), CobH (COG2082), CobB (COG1797), CobN (COG1429), CobT2 (COG4547), BtuR (COG2109), CobQ (COG1492), CbiB (COG1270), CobY (COG2266), CobU (COG2087), CobS (COG0368), CbiK (COG4822), SirB (COG2138), CbiG (COG2073), CbiD (COG1903), CobT (COG2038), CbiZ (COG1865)
